Organism: Streptomyces hoynatensis. Proteins placed by automatic annotation (unreviewed entries).

Sub-pathway: AMP from ADP
Step 1 of 1: adenylate kinase (EC 2.7.4.3). Genes: adk (D7294_00715, A0A3A9ZEI8)
  AMP + ATP = 2 ADP [RHEA:12973]

Sub-pathway: AMP from adenine
Step 1 of 1: adenine phosphoribosyltransferase (EC 2.4.2.7). Genes: apt (D7294_06005, A0A3A9Z9Z6)
  AMP + diphosphate = 5-phospho-alpha-D-ribose 1-diphosphate + adenine [RHEA:16609]

Pathway: AMP biosynthesis via salvage pathway (purine metabolism) in Streptomyces hoynatensis.
